A KEGG organism pathway
Organism: Candidatus Ruthia magnifica (Calyptogena magnifica) (Prokaryotes > Bacteria > other Gammaproteobacteria > Ruthturnera)
The steps and any description are KEGG's general ones. This genome's genes are matched to them by orthology.

Genes
  Rmag_0759: D-alanine--D-alanine ligase [K01921; EC 6.3.2.4]
  Rmag_0668: alanine racemase [K01775; EC 5.1.1.1]
  Rmag_0153: UDP-N-acetylmuramoyl-tripeptide--D-alanyl-D-alanine ligase [K01929; EC 6.3.2.10]
  Rmag_0309: phospho-N-acetylmuramoyl-pentapeptide-transferase [K01000; EC 2.7.8.13]
  Rmag_0500: UDP-N-acetylglucosamine--N-acetylmuramyl-(pentapeptide) pyrophosphoryl-undecaprenol N-acetylglucosamine transferase [K02563; EC 2.4.1.227]

The pathway described above: Vancomycin resistance - Candidatus Ruthia magnifica (Calyptogena magnifica)
KEGG pathway rma01502
Class: Human Diseases > Drug resistance: antimicrobial
